Isoprenoid biosynthesis in Hyphococcus flavus MCCC 1K03223

Genome GCF_028748065.1 (Alphaproteobacteria); 9 of 18 orthologous groups present.

- GpsA, Glycerol-3-phosphate dehydrogenase (COG0240; EC 1.1.1.94): PUV54_RS06955 (WP_274494888.1, 336 aa)
- LldD, Isopentenyl-diphosphate delta-isomerase (COG1304; EC 5.3.3.2): PUV54_RS07155 (WP_274494930.1, 384 aa), PUV54_RS13505 (WP_274492793.1, 402 aa)
- Dxr, 1-deoxy-D-xylulose 5-phosphate reductoisomerase (COG0743; EC 1.1.1.267): PUV54_RS13850 (WP_274492858.1, 405 aa)
- IspA, Geranylgeranyl pyrophosphate synthase (COG0142; EC 2.5.1.10): PUV54_RS08380 (WP_274495183.1, 351 aa), PUV54_RS13215 (WP_274492735.1, 295 aa), PUV54_RS16170 (WP_274493376.1, 316 aa)
- IspD, 2-C-methyl-D-erythritol 4-phosphate cytidylyltransferase (COG1211; EC 2.7.7.60): PUV54_RS09640 (WP_274492017.1, 272 aa), PUV54_RS12555 (WP_274492605.1, 396 aa)
- IspE, 4-diphosphocytidyl-2-C-methyl-D-erythritol 2-phosphate synthase (COG1947; EC 2.7.1.148): PUV54_RS08370 (WP_274495181.1, 288 aa)
- IspF, 2-C-methyl-D-erythritol 2,4-cyclodiphosphate synthase (COG0245; EC 4.6.1.12): PUV54_RS12555 (WP_274492605.1, 396 aa)
- IspG, 4-hydroxy-3-methylbut-2-enyl diphosphate synthase IspG/GcpE (COG0821; EC 1.17.7.1;EC 1.17.7.3): PUV54_RS11110 (WP_274492308.1, 376 aa)
- IspH, 4-Hydroxy-3-methylbut-2-enyl diphosphate reductase IspH (COG0761; EC 1.17.7.4): PUV54_RS13205 (WP_274492733.1, 335 aa), PUV54_RS15785 (WP_274493300.1, 323 aa)
Not found in this genome: GlpA (COG0578), DAK1 (COG2376), GldA (COG0371), PksG (COG3425), HMG1 (COG1257), ERG12 (COG1577), ERG8 (COG3890), MVD1 (COG3407), Idi (COG1443)
